Pathway: Degradation of flavonoids - Parascardovia denticolens
KEGG pathway pdo00946
Organism: Parascardovia denticolens (Prokaryotes > Bacteria > Actinomycetota > Parascardovia)
Genes are placed on KEGG's reference pathway by orthology. The organism may not use every step.
Class: Metabolism > Biosynthesis of other secondary metabolites

[Reactions]
Daidzin => Daidzein. Daidzin + H2O <=> Daidzein + beta-D-Glucose (R13051, EC 3.2.1.21). Catalysed by beta-glucosidase: PSDT_0011, PSDT_0013, PSDT_0661; beta-glucosidase: PSDT_0978.
Genistin => Genistein. Genistin + H2O <=> Genistein + beta-D-Glucose (R13052, EC 3.2.1.21). Catalysed by beta-glucosidase: PSDT_0011, PSDT_0013, PSDT_0661; beta-glucosidase: PSDT_0978.
Isoquercitrin => Quercetin. Isoquercitrin + H2O <=> Quercetin + beta-D-Glucose (R13065, EC 3.2.1.21). Catalysed by beta-glucosidase: PSDT_0011, PSDT_0013, PSDT_0661; beta-glucosidase: PSDT_0978.
Naringenin 7-O-beta-D-glucoside => Naringenin. Naringenin 7-O-beta-D-glucoside + H2O <=> Naringenin + beta-D-Glucose (R13081, EC 3.2.1.21). Catalysed by beta-glucosidase: PSDT_0011, PSDT_0013, PSDT_0661; beta-glucosidase: PSDT_0978.
